Pathway: Histidine metabolism - Azospira inquinata
KEGG pathway aiq00340
Organism: Azospira inquinata (Prokaryotes > Bacteria > Betaproteobacteria > Azospira)
Projected from a reference pathway through KEGG orthologs, so not all of it need apply to this organism.
Only part of this genome's gene assignments is listed here.
Class: Metabolism > Amino acid metabolism

Histidine biosynthesis, PRPP => histidine (module M00026, complete in this genome):
Step 1: 5-Phospho-alpha-D-ribose 1-diphosphate <=> 1-(5-Phospho-D-ribosyl)-ATP. 1-(5-Phospho-D-ribosyl)-ATP + Diphosphate <=> ATP + 5-Phospho-alpha-D-ribose 1-diphosphate (R01071, EC 2.4.2.17). Catalysed by ATP phosphoribosyltransferase: Azoinq_03545; ATP phosphoribosyltransferase regulatory subunit: Azoinq_12910.
Step 2: 1-(5-Phospho-D-ribosyl)-ATP => Phosphoribosyl-AMP. 1-(5-Phospho-D-ribosyl)-ATP + H2O <=> Phosphoribosyl-AMP + Diphosphate (R04035, EC 3.6.1.31). Catalysed by phosphoribosyl-ATP pyrophosphohydrolase: Azoinq_03505.
Step 3: Phosphoribosyl-AMP => 5-(5-Phospho-D-ribosylaminoformimino)-1-(5-phosphoribosyl)-imidazole-4-carboxamide. Phosphoribosyl-AMP + H2O <=> 5-(5-Phospho-D-ribosylaminoformimino)-1-(5-phosphoribosyl)-imidazole-4-carboxamide (R04037, EC 3.5.4.19). Catalysed by phosphoribosyl-AMP cyclohydrolase: hisI (Azoinq_03510).
Step 4: 5-(5-Phospho-D-ribosylaminoformimino)-1-(5-phosphoribosyl)-imidazole-4-carboxamide <=> N-(5'-Phospho-D-1'-ribulosylformimino)-5-amino-1-(5''-phospho-D-ribosyl)-4-imidazolecarboxamide (R04640, EC 5.3.1.16). Catalysed by phosphoribosylformimino-5-aminoimidazole carboxamide ribotide isomerase: hisA (Azoinq_03520).
Step 5: N-(5'-Phospho-D-1'-ribulosylformimino)-5-amino-1-(5''-phospho-D-ribosyl)-4-imidazolecarboxamide => D-erythro-1-(Imidazol-4-yl)glycerol 3-phosphate. N-(5'-Phospho-D-1'-ribulosylformimino)-5-amino-1-(5''-phospho-D-ribosyl)-4-imidazolecarboxamide + L-Glutamine <=> D-erythro-1-(Imidazol-4-yl)glycerol 3-phosphate + 1-(5'-Phosphoribosyl)-5-amino-4-imidazolecarboxamide + L-Glutamate (R04558, EC 4.3.2.10). Catalysed by imidazole glycerol-phosphate synthase subunit HisF: hisF (Azoinq_03515); imidazole glycerol-phosphate synthase subunit HisH: hisH (Azoinq_03525).
Step 6: D-erythro-1-(Imidazol-4-yl)glycerol 3-phosphate => 3-(Imidazol-4-yl)-2-oxopropyl phosphate. D-erythro-1-(Imidazol-4-yl)glycerol 3-phosphate <=> 3-(Imidazol-4-yl)-2-oxopropyl phosphate + H2O (R03457, EC 4.2.1.19). Catalysed by imidazoleglycerol-phosphate dehydratase: hisB (Azoinq_03530).
Step 7: 3-(Imidazol-4-yl)-2-oxopropyl phosphate <=> L-Histidinol phosphate. L-Histidinol phosphate + 2-Oxoglutarate <=> 3-(Imidazol-4-yl)-2-oxopropyl phosphate + L-Glutamate (R03243, EC 2.6.1.9). Catalysed by histidinol-phosphate aminotransferase: Azoinq_03535, Azoinq_13255.
Step 8: L-Histidinol phosphate => L-Histidinol. Reaction R03013.
Step 9: L-Histidinol => L-Histidinal. L-Histidinol + NAD+ <=> L-Histidinal + NADH + H+ (R03012, EC 1.1.1.23). Catalysed by histidinol dehydrogenase: hisD (Azoinq_03540).
Step 10: L-Histidinal => L-Histidine. L-Histidinal + H2O + NAD+ <=> L-Histidine + NADH + H+ (R01163, EC 1.1.1.23). Catalysed by histidinol dehydrogenase: hisD.

Further reactions:
- L-Glutamate + L-Cysteine => gamma-L-Glutamyl-L-cysteine. ATP + L-Glutamate + L-Cysteine <=> ADP + Orthophosphate + gamma-L-Glutamyl-L-cysteine (R00894, EC 6.3.2.2). Catalysed by glutamate---cysteine ligase: gshA (Azoinq_06535).

Modules complete in this genome:
- Histidine biosynthesis, PRPP => histidine (M00026)
